Organism: Flavimobilis soli. Proteins placed by automatic annotation (unreviewed entries).

Sub-pathway: L-tryptophan from chorismate
Step 1 of 5: anthranilate synthase (EC 4.1.3.27). Genes: trpE (ATL41_0435, A0A2A9EBZ4)
  chorismate + L-glutamine = anthranilate + pyruvate + L-glutamate + H(+) [RHEA:21732]
Step 2 of 5: anthranilate phosphoribosyltransferase (EC 2.4.2.18). Genes: trpD (ATL41_0144, A0A2A9E9C9)
  N-(5-phospho-beta-D-ribosyl)anthranilate + diphosphate = 5-phospho-alpha-D-ribose 1-diphosphate + anthranilate [RHEA:11768]
Step 4 of 5: indole-3-glycerol-phosphate synthase (EC 4.1.1.48). Genes: trpC (ATL41_0430, A0A2A9EA61)
  1-(2-carboxyphenylamino)-1-deoxy-D-ribulose 5-phosphate + H(+) = (1S,2R)-1-C-(indol-3-yl)glycerol 3-phosphate + CO2 + H2O [RHEA:23476]
Step 5 of 5: tryptophan synthase (EC 4.2.1.20). Genes: trpB (ATL41_0429, A0A2A9EA88), trpB (ATL41_0759, A0A2A9EB65), trpA (ATL41_0428, A0A2A9EBU2)
  (1S,2R)-1-C-(indol-3-yl)glycerol 3-phosphate + L-serine = D-glyceraldehyde 3-phosphate + L-tryptophan + H2O [RHEA:10532]

Pathway: L-tryptophan biosynthesis (amino-acid biosynthesis) in Flavimobilis soli.
